NADH dehydrogenase in Casimicrobium huifangae SJ-1

Genome GCF_009746125.1 (Betaproteobacteria); 14 of 15 orthologous groups present.

- NuoB, NADH:ubiquinone oxidoreductase 20 kD subunit (chain B) or related Fe-S oxidoreductase (COG0377; EC 7.1.1.2): FKL89_RS10205 (WP_156862654.1, 159 aa)
  a ubiquinone + NADH + 5 H(+)(in) = a ubiquinol + NAD(+) + 4 H(+)(out)
- NuoD, NADH:ubiquinone oxidoreductase 49 kD subunit (chain D) (COG0649; EC 7.1.1.2): FKL89_RS10215 (WP_156862656.1, 417 aa)
  a ubiquinone + NADH + 5 H(+)(in) = a ubiquinol + NAD(+) + 4 H(+)(out)
- NuoK, NADH:ubiquinone oxidoreductase subunit 11 or 4L (chain K) (COG0713; EC 7.1.1.2): FKL89_RS10250 (WP_156862663.1, 104 aa)
  a ubiquinone + NADH + 5 H(+)(in) = a ubiquinol + NAD(+) + 4 H(+)(out)
- NuoA, NADH:ubiquinone oxidoreductase subunit 3 (chain A) (COG0838; EC 7.1.1.2): FKL89_RS10200 (WP_156862653.1, 119 aa)
  a ubiquinone + NADH + 5 H(+)(in) = a ubiquinol + NAD(+) + 4 H(+)(out)
- NuoJ, NADH:ubiquinone oxidoreductase subunit 6 (chain J) (COG0839; EC 7.1.1.2): FKL89_RS10245 (WP_156862662.1, 220 aa)
  a ubiquinone + NADH + 5 H(+)(in) = a ubiquinol + NAD(+) + 4 H(+)(out)
- NuoC, NADH:ubiquinone oxidoreductase 27 kD subunit (chain C) (COG0852; EC 7.1.1.2): FKL89_RS10210 (WP_156862655.1, 191 aa)
  a ubiquinone + NADH + 5 H(+)(in) = a ubiquinol + NAD(+) + 4 H(+)(out)
- NuoH, NADH:ubiquinone oxidoreductase subunit 1 (chain H) (COG1005; EC 7.1.1.2): FKL89_RS10235 (WP_156862660.1, 353 aa)
  a ubiquinone + NADH + 5 H(+)(in) = a ubiquinol + NAD(+) + 4 H(+)(out)
- NuoN, NADH:ubiquinone oxidoreductase subunit 2 (chain N) (COG1007; EC 7.1.1.2): FKL89_RS10265 (WP_156862666.1, 478 aa)
  a ubiquinone + NADH + 5 H(+)(in) = a ubiquinol + NAD(+) + 4 H(+)(out)
- NuoM, NADH:ubiquinone oxidoreductase subunit 4 (chain M) (COG1008; EC 7.1.1.2): FKL89_RS10260 (WP_156862665.1, 496 aa)
  a ubiquinone + NADH + 5 H(+)(in) = a ubiquinol + NAD(+) + 4 H(+)(out)
- NuoL, Membrane H+-translocase/NADH:ubiquinone oxidoreductase subunit 5 (chain L)/Multisubunit Na+/H+ antiporter, MnhA subunit (COG1009; EC 7.1.1.2): FKL89_RS10255 (WP_156862664.1, 663 aa)
  a ubiquinone + NADH + 5 H(+)(in) = a ubiquinol + NAD(+) + 4 H(+)(out)
- NuoG, NADH dehydrogenase/NADH:ubiquinone oxidoreductase 75 kD subunit (chain G) (COG1034; EC 7.1.1.2): FKL89_RS10230 (WP_156862659.1, 774 aa)
  a ubiquinone + NADH + 5 H(+)(in) = a ubiquinol + NAD(+) + 4 H(+)(out)
- NuoI, Formate hydrogenlyase subunit 6/NADH:ubiquinone oxidoreductase 23 kD subunit (chain I) (COG1143; EC 7.1.1.2): FKL89_RS04855 (WP_156861703.1, 611 aa), FKL89_RS10240 (WP_156862661.1, 165 aa), FKL89_RS14510 (WP_238363370.1, 679 aa), FKL89_RS18245 (WP_156864151.1, 88 aa)
  a ubiquinone + NADH + 5 H(+)(in) = a ubiquinol + NAD(+) + 4 H(+)(out)
- NuoF, NADH:ubiquinone oxidoreductase, NADH-binding 51 kD subunit (chain F) (COG1894; EC 7.1.1.2): FKL89_RS10225 (WP_156862658.1, 432 aa), FKL89_RS12840 (WP_156863192.1, 580 aa)
  a ubiquinone + NADH + 5 H(+)(in) = a ubiquinol + NAD(+) + 4 H(+)(out)
- NuoE, NADH:ubiquinone oxidoreductase 24 kD subunit (chain E) (COG1905; EC 7.1.1.2): FKL89_RS10220 (WP_156862657.1, 160 aa), FKL89_RS12840 (WP_156863192.1, 580 aa)
  a ubiquinone + NADH + 5 H(+)(in) = a ubiquinol + NAD(+) + 4 H(+)(out)
Not found in this genome: NDUFA12 (COG3761)
